Organism: Rhodopseudomonas faecalis. Proteins placed by automatic annotation (unreviewed entries).

Sub-pathway: 5-aminolevulinate from glycine
Step 1 of 1: 5-aminolevulinate synthase (EC 2.3.1.37). Genes: BJ122_109114 (A0A318TDE0)
  succinyl-CoA + glycine + H(+) = 5-aminolevulinate + CO2 + CoA [RHEA:12921]

Sub-pathway: coproporphyrinogen-III from 5-aminolevulinate
Step 1 of 4: porphobilinogen synthase (EC 4.2.1.24). Genes: BJ122_10562 (A0A318TPG9)
  2 5-aminolevulinate = porphobilinogen + 2 H2O + H(+) [RHEA:24064]
Step 2 of 4: hydroxymethylbilane synthase (EC 2.5.1.61). Genes: BJ122_11094 (A0A318TFY1)
  4 porphobilinogen + H2O = hydroxymethylbilane + 4 NH4(+) [RHEA:13185]
Step 3 of 4: uroporphyrinogen-III synthase (EC 4.2.1.75). Genes: BJ122_11622 (A0A318TDH0)
  hydroxymethylbilane = uroporphyrinogen III + H2O [RHEA:18965]
Step 4 of 4: uroporphyrinogen decarboxylase (EC 4.1.1.37). Genes: hemE (BJ122_110101, A0A318TDD9)
  uroporphyrinogen III + 4 H(+) = coproporphyrinogen III + 4 CO2 [RHEA:19865]

Sub-pathway: protoporphyrinogen-IX from coproporphyrinogen-III (AdoMet route)
Step 1 of 1: coproporphyrinogen dehydrogenase (EC 1.3.98.3). Genes: BJ122_11111 (A0A318TD64)
  coproporphyrinogen III + 2 S-adenosyl-L-methionine = protoporphyrinogen IX + 2 5'-deoxyadenosine + 2 L-methionine + 2 CO2 [RHEA:15425]

Sub-pathway: protoporphyrin-IX from protoporphyrinogen-IX
Step 1 of 1. Genes: BJ122_112100 (A0A318TH66)
  protoporphyrinogen IX + 3 A = protoporphyrin IX + 3 AH2 [RHEA:62000]

Pathway: protoporphyrin-IX biosynthesis (porphyrin-containing compound metabolism) in Rhodopseudomonas faecalis.
